A KEGG organism pathway
Organism: Acidianus manzaensis (Prokaryotes > Archaea > Thermoproteota > Acidianus)
Projected from a reference pathway through KEGG orthologs, so not all of it need apply to this organism.

Reaction sequence 1
1) Phosphoenolpyruvate + CO2 => Oxaloacetate. Orthophosphate + Oxaloacetate <=> H2O + Phosphoenolpyruvate + CO2 (R00345, EC 4.1.1.31). Catalysed by phosphoenolpyruvate carboxylase: B6F84_02440.
2) Oxaloacetate => (S)-Malate. (S)-Malate + NAD+ <=> Oxaloacetate + NADH + H+ (R00342, EC 1.1.1.37). Catalysed by malate dehydrogenase: B6F84_01335.

Further reactions
* 3-Phospho-D-glycerate => 3-Phospho-D-glyceroyl phosphate. ATP + 3-Phospho-D-glycerate <=> ADP + 3-Phospho-D-glyceroyl phosphate (R01512, EC 2.7.2.3). Catalysed by phosphoglycerate kinase: B6F84_10985.
* 3-Phospho-D-glyceroyl phosphate => D-Glyceraldehyde 3-phosphate. D-Glyceraldehyde 3-phosphate + Orthophosphate + NAD+ <=> 3-Phospho-D-glyceroyl phosphate + NADH + H+ (R01061, EC 1.2.1.59). Catalysed by glyceraldehyde-3-phosphate dehydrogenase (NAD(P)+) (phosphorylating): B6F84_10980.
* 3-Phospho-D-glyceroyl phosphate => D-Glyceraldehyde 3-phosphate. D-Glyceraldehyde 3-phosphate + Orthophosphate + NADP+ <=> 3-Phospho-D-glyceroyl phosphate + NADPH + H+ (R01063, EC 1.2.1.59). Catalysed by glyceraldehyde-3-phosphate dehydrogenase (NAD(P)+) (phosphorylating): B6F84_10980.
* D-Glyceraldehyde 3-phosphate <=> Glycerone phosphate (R01015, EC 5.3.1.1). Catalysed by triosephosphate isomerase (TIM): B6F84_08350.
* D-Glyceraldehyde 3-phosphate + Glycerone phosphate => D-Fructose 1,6-bisphosphate. D-Fructose 1,6-bisphosphate <=> Glycerone phosphate + D-Glyceraldehyde 3-phosphate (R01068, EC 4.1.2.13). Catalysed by fructose-bisphosphate aldolase, class I: B6F84_09450.
* D-Fructose 6-phosphate + D-Glyceraldehyde 3-phosphate <=> D-Erythrose 4-phosphate + D-Xylulose 5-phosphate (R01067, EC 2.2.1.1). Catalysed by transketolase: B6F84_10190, B6F84_10195.
* D-Erythrose 4-phosphate + Glycerone phosphate => Sedoheptulose 1,7-bisphosphate. Sedoheptulose 1,7-bisphosphate <=> Glycerone phosphate + D-Erythrose 4-phosphate (R01829, EC 4.1.2.13). Catalysed by fructose-bisphosphate aldolase, class I: B6F84_09450.
* Sedoheptulose 7-phosphate + D-Glyceraldehyde 3-phosphate <=> D-Ribose 5-phosphate + D-Xylulose 5-phosphate (R01641, EC 2.2.1.1). Catalysed by transketolase: B6F84_10190, B6F84_10195.
* D-Ribose 5-phosphate <=> D-Ribulose 5-phosphate (R01056, EC 5.3.1.6). Catalysed by ribose 5-phosphate isomerase A: B6F84_07405.

Name of this pathway: Carbon fixation in photosynthetic organisms - Acidianus manzaensis
KEGG pathway aman00710
Class: Metabolism > Energy metabolism

Modules complete in this genome
* CAM (Crassulacean acid metabolism), dark (M00168)
